Pag.A06G001568.2.v3.1
Organism: Populus alba x Populus glandulosa

Ligands in cell-cell communication lists:
Pag.B12G001249.1.v3.1: listed by PlantPhoneDB; from orthologs